Pathway: Folate transport and metabolism - Bacillus toyonensis
KEGG pathway bty04981
Organism: Bacillus toyonensis (Prokaryotes > Bacteria > Bacilli > Bacillus)
The steps and any description are KEGG's general ones. This genome's genes are matched to them by orthology.
Class: Organismal Systems > Digestive system

Genes
* Btoyo_1508: 5-formyltetrahydrofolate cyclo-ligase [K01934; EC 6.3.3.2]
* Btoyo_4822: Dihydrofolate reductase [K00287; EC 1.5.1.3]
* Btoyo_2519: Serine hydroxymethyltransferase [K00600; EC 2.1.2.1]
* Btoyo_4821: Thymidylate synthase [K00560; EC 2.1.1.45]
* Btoyo_1497: 5-methyltetrahydrofolate--homocysteine methyltransferase [K00548; EC 2.1.1.13]
